Lipid IV(A) biosynthesis in Salinisphaera shabanensis E1L3A

Class: Glycolipid biosynthesis. Proteins placed by automatic annotation (unreviewed entries).

Sub-pathway: lipid IV(A) from (3R)-3-hydroxytetradecanoyl-[acyl-carrier-protein] and UDP-N-acetyl-alpha-D-glucosamine
Step 2 of 6: UDP-3-O-acyl-N-acetylglucosamine deacetylase (EC 3.5.1.108). Genes: lpxC (SSPSH_000305, U2EAA4)
  a UDP-3-O-[(3R)-3-hydroxyacyl]-N-acetyl-alpha-D-glucosamine + H2O = a UDP-3-O-[(3R)-3-hydroxyacyl]-alpha-D-glucosamine + acetate [RHEA:67816]
Step 4 of 6: UDP-2,3-diacylglucosamine diphosphatase (EC 3.6.1.54). Genes: lpxH (SSPSH_002149, U2E4T8)
  UDP-2-N,3-O-bis[(3R)-3-hydroxytetradecanoyl]-alpha-D-glucosamine + H2O = 2-N,3-O-bis[(3R)-3-hydroxytetradecanoyl]-alpha-D-glucosaminyl 1-phosphate + UMP + 2 H(+) [RHEA:25213]
Step 6 of 6: tetraacyldisaccharide 4'-kinase (EC 2.7.1.130). Genes: lpxK (SSPSH_003674, U2E0Q2)
  a lipid A disaccharide + ATP = a lipid IVA + ADP + H(+) [RHEA:67840]
